MapMan bin: Carbohydrate metabolism > nucleotide sugar biosynthesis > UDP-L-arabinose biosynthesis
Species: Aquilegia oxysepala
Database: MapMan bin assignment (PLAZA 5.0)
Identifier: 3.13.7
Parent bin: Carbohydrate metabolism > nucleotide sugar biosynthesis
Child terms with annotated genes: Carbohydrate metabolism > nucleotide sugar biosynthesis > UDP-L-arabinose biosynthesis > UDP-D-xylose 4-epimerase (1); Carbohydrate metabolism > nucleotide sugar biosynthesis > UDP-L-arabinose biosynthesis > salvage biosynthesis (1); Carbohydrate metabolism > nucleotide sugar biosynthesis > UDP-L-arabinose biosynthesis > UDP-L-arabinose mutase (4)

Carbohydrate metabolism > nucleotide sugar biosynthesis > UDP-L-arabinose biosynthesis > UDP-D-xylose 4-epimerase (1):
Aqoxy3G04099

Carbohydrate metabolism > nucleotide sugar biosynthesis > UDP-L-arabinose biosynthesis > salvage biosynthesis (1):
Aqoxy4G00376

Carbohydrate metabolism > nucleotide sugar biosynthesis > UDP-L-arabinose biosynthesis > UDP-L-arabinose mutase (4):
Aqoxy2G04042, Aqoxy3G00535, Aqoxy3G03644, Aqoxy5G03296
